A KEGG organism pathway
Organism: Mesomycoplasma moatsii (Prokaryotes > Bacteria > Mycoplasmatota > Mesomycoplasma)
Derived from the reference map by orthology, which does not show that the pathway is active here.
Only part of this genome's gene assignments is listed here.

## Reaction sequence 1
(1) UMP <=> UDP. ATP + UMP <=> ADP + UDP (R00158, EC 2.7.4.22). Catalysed by uridylate kinase: pyrH (V5E84_00105).
(2) UDP <=> UTP. ATP + UDP <=> ADP + UTP (R00156, EC 2.7.4.6). Catalysed by nucleoside-diphosphate kinase: ndk (V5E84_00305).
(3) UTP => CTP. ATP + UTP + Ammonia <=> ADP + Orthophosphate + CTP (R00571, EC 6.3.4.2). Catalysed by CTP synthase: V5E84_01555. Alternatively: ATP + UTP + L-Glutamine + H2O <=> ADP + Orthophosphate + CTP + L-Glutamate (R00573, EC 6.3.4.2). Catalysed by CTP synthase: V5E84_01555.
(4) CTP <=> CDP. ATP + CDP <=> ADP + CTP (R00570, EC 2.7.4.6). Catalysed by nucleoside-diphosphate kinase: ndk.

## Further reactions
  dUDP <=> dUTP. ATP + dUDP <=> ADP + dUTP (R02331, EC 2.7.4.6). Catalysed by nucleoside-diphosphate kinase: ndk.
  dTMP => dTDP. ATP + dTMP <=> ADP + dTDP (R02094, EC 2.7.4.9). Catalysed by dTMP kinase: tmk (V5E84_01170).
  dTDP <=> dTTP. ATP + dTDP <=> ADP + dTTP (R02093, EC 2.7.4.6). Catalysed by nucleoside-diphosphate kinase: ndk.
  Uracil => UMP. UMP + Diphosphate <=> Uracil + 5-Phospho-alpha-D-ribose 1-diphosphate (R00966, EC 2.4.2.9). Catalysed by uracil phosphoribosyltransferase: upp (V5E84_00900).
  Uridine <=> Uracil. Uridine + Orthophosphate <=> Uracil + alpha-D-Ribose 1-phosphate (R01876, EC 2.4.2.2). Catalysed by pyrimidine-nucleoside phosphorylase: V5E84_00745.
  dUMP => dUDP. ATP + dUMP <=> ADP + dUDP (R02098, EC 2.7.4.9). Catalysed by dTMP kinase: tmk.
  Deoxyuridine <=> Uracil. Deoxyuridine + Orthophosphate <=> Uracil + 2-Deoxy-D-ribose 1-phosphate (R02484, EC 2.4.2.2). Catalysed by pyrimidine-nucleoside phosphorylase: V5E84_00745.
  Thymidine <=> Thymine + 2-Deoxy-D-ribose 1-phosphate. Thymidine + Orthophosphate <=> Thymine + 2-Deoxy-D-ribose 1-phosphate (R01570, EC 2.4.2.2). Catalysed by pyrimidine-nucleoside phosphorylase: V5E84_00745.
  Cytosine <=> Cytidine. Cytidine + Orthophosphate <=> Cytosine + alpha-D-Ribose 1-phosphate (R02296, EC 2.4.2.2). Catalysed by pyrimidine-nucleoside phosphorylase: V5E84_00745.
  CMP <=> CDP. ATP + CMP <=> ADP + CDP (R00512, EC 2.7.4.25). Catalysed by CMP/dCMP kinase: cmk (V5E84_01565).
  dCDP <=> dCTP. ATP + dCDP <=> ADP + dCTP (R02326, EC 2.7.4.6). Catalysed by nucleoside-diphosphate kinase: ndk.
  dCMP <=> dCDP. ATP + dCMP <=> ADP + dCDP (R01665, EC 2.7.4.25). Catalysed by CMP/dCMP kinase: cmk.
  2'-Deoxy-5-hydroxymethylcytidine-5'-diphosphate => 2'-Deoxy-5-hydroxymethylcytidine-5'-triphosphate. 2'-Deoxy-5-hydroxymethylcytidine-5'-diphosphate + ATP <=> 2'-Deoxy-5-hydroxymethylcytidine-5'-triphosphate + ADP (R00139, EC 2.7.4.6). Catalysed by nucleoside-diphosphate kinase: ndk.
  Deoxycytidine => Deoxyuridine. Deoxycytidine + H2O <=> Deoxyuridine + Ammonia (R02485, EC 3.5.4.5). Catalysed by cytidine deaminase: cdd (V5E84_02625).
  Cytidine => Uridine. Cytidine + H2O <=> Uridine + Ammonia (R01878, EC 3.5.4.5). Catalysed by cytidine deaminase: cdd.

This pathway is Pyrimidine metabolism - Mesomycoplasma moatsii.
KEGG pathway mmoa00240
Class: Metabolism > Nucleotide metabolism

## Modules complete in this genome
  Pyrimidine ribonucleotide biosynthesis, UMP => UDP/UTP,CDP/CTP (M00052)
